Pathway: Cyanoamino acid metabolism - Nelumbo nucifera (sacred lotus)
KEGG pathway nnu00460
Organism: Nelumbo nucifera (sacred lotus) (Eukaryotes > Plants > Eudicots > Lotus family)
The steps and any description are KEGG's general ones. This genome's genes are matched to them by orthology.
Class: Metabolism > Metabolism of other amino acids

Reactions:
Formamide => Ammonia. Formamide + H2O <=> Formate + Ammonia (R00524, EC 3.5.1.49). Catalysed by formamidase: 104611633.
Hydrogen cyanide + L-Cysteine => 3-Cyano-L-alanine. L-Cysteine + Hydrogen cyanide <=> Hydrogen sulfide + 3-Cyano-L-alanine (R03524, EC 4.4.1.9). Catalysed by L-3-cyanoalanine synthase/ cysteine synthase: CYSC1 (104610634).
3-Cyano-L-alanine => L-Aspartate. 3-Cyano-L-alanine + 2 H2O <=> L-Aspartate + Ammonia (R00486, EC 3.5.5.4). Catalysed by beta-cyano-L-alanine hydratase/nitrilase: 104589516, 104597484, 104601345, 104603451.
L-Asparagine => L-Aspartate. L-Asparagine + H2O <=> L-Aspartate + Ammonia (R00485, EC 3.5.1.1). Catalysed by L-asparaginase / beta-aspartyl-peptidase: 104588131, ASPGA1 (104597874), 104607126.
3-Cyano-L-alanine => L-Asparagine. L-Asparagine <=> 3-Cyano-L-alanine + H2O (R01267, EC 3.5.5.4, 4.2.1.65). Catalysed by beta-cyano-L-alanine hydratase/nitrilase: 104589516, 104597484, 104601345, 104603451.
3-Cyano-L-alanine => gamma-Glutamyl-beta-cyanoalanine. 3-Cyano-L-alanine + L-Glutamate <=> gamma-Glutamyl-beta-cyanoalanine + H2O (R03970, EC 2.3.2.2). Catalysed by gamma-glutamyltranspeptidase / glutathione hydrolase / leukotriene-C4 hydrolase: GGT4 (104588242), 104600041.
3-Aminopropiononitrile => gamma-Glutamyl-beta-aminopropiononitrile. 3-Aminopropiononitrile + L-Glutamate <=> gamma-Glutamyl-beta-aminopropiononitrile + H2O (R03971, EC 2.3.2.2). Catalysed by gamma-glutamyltranspeptidase / glutathione hydrolase / leukotriene-C4 hydrolase: GGT4, 104600041.
Dhurrin => (S)-4-Hydroxymandelonitrile. Dhurrin + H2O <=> (S)-4-Hydroxymandelonitrile + beta-D-Glucose (R10035, EC 3.2.1.21). Catalysed by beta-glucosidase: 104598853, 104598958, 104603497, BGLU41 (104604959); beta-glucosidase: 104594813, 104596995, 104604111, 104613042; beta-glucosidase: 104587780, 104588903, 104589178, 104597509, BGLU47 (104604855), 104609066, 104609759.
Glycine <=> L-Serine. 5,10-Methylenetetrahydrofolate + Glycine + H2O <=> Tetrahydrofolate + L-Serine (R00945, EC 2.1.2.1). Catalysed by glycine hydroxymethyltransferase: SHM3 (104587242), 104588452, 104588714, 104595554, 104609082, 104612058, 109114895.
L-Phenylalanine => N-Hydroxy-L-phenylalanine. L-Phenylalanine + Oxygen + [Reduced NADPH---hemoprotein reductase] <=> N-Hydroxy-L-phenylalanine + [Oxidized NADPH---hemoprotein reductase] + H2O (R09579, EC 1.14.14.40). Catalysed by phenylalanine N-monooxygenase: CYP79A2 (104594490).
N-Hydroxy-L-phenylalanine => N,N-Dihydroxy-L-phenylalanine. N-Hydroxy-L-phenylalanine + Oxygen + [Reduced NADPH---hemoprotein reductase] <=> N,N-Dihydroxy-L-phenylalanine + [Oxidized NADPH---hemoprotein reductase] + H2O (R09580, EC 1.14.14.40). Catalysed by phenylalanine N-monooxygenase: CYP79A2.
N,N-Dihydroxy-L-phenylalanine => (E)-Phenylacetaldoxime. N,N-Dihydroxy-L-phenylalanine <=> (E)-Phenylacetaldoxime + CO2 + H2O (R09581, EC 1.14.14.40). Catalysed by phenylalanine N-monooxygenase: CYP79A2.
Mandelonitrile => Hydrogen cyanide. Mandelonitrile <=> Hydrogen cyanide + Benzaldehyde (R01767, EC 4.1.2.10). Catalysed by (R)-mandelonitrile lyase: 104599090.
Prunasin => Mandelonitrile. Prunasin + H2O <=> Mandelonitrile + D-Glucose (R02558, EC 3.2.1.21). Catalysed by beta-glucosidase: 104598853, 104598958, 104603497, BGLU41; beta-glucosidase: 104594813, 104596995, 104604111, 104613042; beta-glucosidase: 104587780, 104588903, 104589178, 104597509, BGLU47, 104609066, 104609759.
Amygdalin => Prunasin. Prunasin + D-Glucose <=> Amygdalin + H2O (R02985, EC 3.2.1.21). Catalysed by beta-glucosidase: 104598853, 104598958, 104603497, BGLU41; beta-glucosidase: 104594813, 104596995, 104604111, 104613042; beta-glucosidase: 104587780, 104588903, 104589178, 104597509, BGLU47, 104609066, 104609759.
Lotaustralin => (2R)-2-Hydroxy-2-methylbutanenitrile. Lotaustralin + H2O <=> (2R)-2-Hydroxy-2-methylbutanenitrile + beta-D-Glucose (R10039, EC 3.2.1.21). Catalysed by beta-glucosidase: 104598853, 104598958, 104603497, BGLU41; beta-glucosidase: 104594813, 104596995, 104604111, 104613042; beta-glucosidase: 104587780, 104588903, 104589178, 104597509, BGLU47, 104609066, 104609759.
Linamarin => Acetone cyanohydrin. Linamarin + H2O <=> Acetone cyanohydrin + beta-D-Glucose (R10040, EC 3.2.1.21). Catalysed by beta-glucosidase: 104598853, 104598958, 104603497, BGLU41; beta-glucosidase: 104594813, 104596995, 104604111, 104613042; beta-glucosidase: 104587780, 104588903, 104589178, 104597509, BGLU47, 104609066, 104609759.
